Sulfur metabolism in Faecalimonas umbilicata (metagenomic species pangenome msp_0111)
Subsystem of Gut microbiome atlas model msp_0111, a genome-scale metabolic model of Faecalimonas umbilicata (metagenomic species pangenome msp_0111). It holds 4 reactions.
The model file names no subsystems; reactions are grouped by the subsystem or pathway that their identifiers have in BiGG, VMH, KEGG or MetaCyc, so a group may be only a fragment of its pathway.

1. 3'-Phospho-5'-adenylyl sulfate 3'(2')-phosphohydrolase (rxn00360), EC 3.1.3.7
   H2O + 3-phosphoadenylylsulfate -> Phosphate + H+ + APS  (cytosol)

2. Sulfur:oxygen oxidoreductase (rxn00565), EC 1.13.11.18
   H2O + O2 + S -> H+ + Sulfite  (cytosol)

3. Sulfite:oxygen oxidoreductase (rxn00383), EC 1.8.3.1
   H2O + O2 + Sulfite -> H2O2 + Sulfate + H+  (cytosol)

4. hydrogen-sulfide:NADP+ oxidoreductase (rxn00623), EC 1.8.1.2, 1.8.2.2
   3 NADPH + 4 H+ + Sulfite -> 3 H2O + 3 NADP + H2S  (cytosol)